Pyruvate fermentation in Shewanella algae

Class: Fermentation. Proteins placed by automatic annotation (unreviewed entries).

Sub-pathway: formate from pyruvate
Step 1 of 1: formate C-acetyltransferase (EC 2.3.1.54). Genes: pflB (NCTC10738_04241, A0A380C1B2)
  formate + acetyl-CoA = pyruvate + CoA [RHEA:11844]
